MapMan bin: Solute transport > carrier-mediated transport > CPA superfamily > CPA-2 family > proton:monovalent cation antiporter (CHX)
Species: Zoysia japonica ssp. nagirizaki
Database: MapMan bin assignment (PLAZA 5.0)
Identifier: 24.2.8.2.1
Parent bin: Solute transport > carrier-mediated transport > CPA superfamily > CPA-2 family

Genes assigned to this bin (18):
- Zjn_sc00012.1.g07530.1.am.mk
- Zjn_sc00105.1.g01020.1.sm.mk
- Zjn_sc00016.1.g05970.1.am.mk
- Zjn_sc00063.1.g03320.1.am.mk
- Zjn_sc00040.1.g03410.1.sm.mk
- Zjn_sc00014.1.g09070.1.am.mk
- Zjn_sc00012.1.g04670.1.am.mk
- Zjn_sc00012.1.g10570.1.sm.mk
- Zjn_sc00028.1.g04220.1.sm.mk
- Zjn_sc00028.1.g03590.1.am.mk
- Zjn_sc00016.1.g01070.1.sm.mk
- Zjn_sc00015.1.g07580.1.sm.mk
- Zjn_sc00041.1.g02680.1.am.mk
- Zjn_sc00105.1.g00070.1.sm.mk
- Zjn_sc00174.1.g00030.1.am.mk
- Zjn_sc00025.1.g04840.1.am.mk
- Zjn_sc00047.1.g02030.1.sm.mk
- Zjn_sc00088.1.g01200.1.sm.mk
